Organism: Shewanella benthica KT99. Proteins placed by automatic annotation (unreviewed entries).

Member: UDP-N-acetylglucosamine diphosphorylase (EC 2.7.7.23); glucosamine-1-phosphate N-acetyltransferase (EC 2.3.1.157). Genes: glmU (KT99_01629, A9DFY7)
  N-acetyl-alpha-D-glucosamine 1-phosphate + UTP + H(+) = UDP-N-acetyl-alpha-D-glucosamine + diphosphate [RHEA:13509]
  alpha-D-glucosamine 1-phosphate + acetyl-CoA = N-acetyl-alpha-D-glucosamine 1-phosphate + CoA + H(+) [RHEA:13725]
Member: UDP-3-O-(3-hydroxymyristoyl)glucosamine N-acyltransferase (EC 2.3.1.191). Genes: lpxD (KT99_05072, A9D8N3)
  a UDP-3-O-[(3R)-3-hydroxyacyl]-alpha-D-glucosamine + a (3R)-hydroxyacyl-[ACP] = a UDP-2-N,3-O-bis[(3R)-3-hydroxyacyl]-alpha-D-glucosamine + holo-[ACP] + H(+) [RHEA:53836]
Member: lipid-A-disaccharide synthase (EC 2.4.1.182). Genes: lpxB (KT99_05087, A9D8N9)
  a lipid X + a UDP-2-N,3-O-bis[(3R)-3-hydroxyacyl]-alpha-D-glucosamine = a lipid A disaccharide + UDP + H(+) [RHEA:67828]

Pathway: LPS lipid A biosynthesis (bacterial outer membrane biogenesis) in Shewanella benthica KT99.
